Organism: Desulfatibacillum aliphaticivorans. Proteins placed by automatic annotation (unreviewed entries).

Sub-pathway: (R,R)-butane-2,3-diol from pyruvate
Step 2 of 3: acetolactate decarboxylase (EC 4.1.1.5). Genes: Dalk_4199 (B8FN11)
  (2S)-2-acetolactate + H(+) = (R)-acetoin + CO2 [RHEA:21580]

Pathway: (R,R)-butane-2,3-diol biosynthesis (polyol metabolism) in Desulfatibacillum aliphaticivorans.
